Organism: Mesorhizobium sangaii. Proteins placed by automatic annotation (unreviewed entries).

Other members. Genes: HNQ71_000645 (A0A841P348)

Pathway: UDP-alpha-D-xylose biosynthesis (nucleotide-sugar biosynthesis) in Mesorhizobium sangaii.
